EMBL GEMs Bacillus mesonae FJAT 13985: Glutamate metabolism
Organism: Bacillus mesonae FJAT 13985
5 reactions and 9 genes.
The model file names no subsystems; reactions are grouped by the subsystem or pathway that their identifiers have in BiGG, VMH, KEGG or MetaCyc, so a group may be only a fragment of its pathway.

reaction | equation | compartment | EC | gene rule | PMID
Glutamine synthetase | ATP + L-Glutamate + Ammonium => ADP + L-Glutamine + H+ + Phosphate | cytosol | 6.3.1.2 | WP_066396713.1 | -
Glutaminase | L-Glutamine + H2O => L-Glutamate + Ammonium | cytosol | 6.3.5.5 | WP_066388873.1 or WP_066397662.1 | -
Glutamate dehydrogenase  NAD | L-Glutamate + H2O + NAD+ => 2-Oxoglutarate + H+ + NADH + Ammonium | cytosol | 1.4.1.4 | WP_066385098.1 or WP_066390328.1 or WP_066390749.1 | -
Glutamate dehydrogenase (NADP) | L-Glutamate + H2O + NADP+ <=> 2-Oxoglutarate + H+ + NADPH + Ammonium | cytosol | 1.4.1.4 | WP_066389783.1 | -
Glutamate synthase (NADPH) | 2-Oxoglutarate + L-Glutamine + H+ + NADPH => 2 L-Glutamate + NADP+ | cytosol | 1.4.1.13 | WP_066387984.1 and WP_084797975.1 | -